One subsystem of AGORA2 Stenotrophomonas maltophilia Ab55555, a genome-scale metabolic model of Stenotrophomonas maltophilia Ab55555, version 2.01: 3 reactions and 1 gene.

1. Deoxyamidinoproclavaminate,2-oxoglutarate:oxygen oxidoreductase
   2-Oxoglutarate + Deoxyamidinoproclavaminate + O2 ⇌ Amidinoproclavaminate + Carbon dioxide + Succinate  (cytosol)
   Genes: K7574_RS14435

2. dihydroclavaminate,2-oxoglutarate:oxygen oxidoreductase (desaturating)
   2-Oxoglutarate + Dihydroclavaminate + O2 ⇌ Clavaminate + Carbon dioxide + Water + Succinate  (cytosol)
   Genes: K7574_RS14435

3. proclavaminate,2-oxoglutarate:oxygen oxidoreductase (cyclyzing)
   2-Oxoglutarate + O2 + Proclavaminate ⇌ Carbon dioxide + Dihydroclavaminate + Water + Succinate  (cytosol)
   Genes: K7574_RS14435

Subsystem: Clavulanic acid biosynthesis